A KEGG organism pathway
Organism: Sporanaerobacter sp. UW_FK_SPOR1_1 (Prokaryotes > Bacteria > other Bacillota > Sporanaerobacter)
The steps and any description are KEGG's general ones. This genome's genes are matched to them by orthology.
Only part of this genome's gene assignments is listed here.

Interactions and regulation (reference wiring, genes placed by orthology)
* Key: -> activation, -| inhibition, => induced expression, =| repressed expression, --- binding, -+- dissociation, ..> indirect effect, -/- lost interaction, ... state change.
* ompR => ompR

Genes
* nikD (ACFWUA_01325): (GenBank) nickel import ATP-binding protein NikD [K02031]
* ACFWUA_02735: Peptide/nickel transport system ATP-binding protein [K02031]
* ACFWUA_04130: ABC transporter ATP-binding protein [K02031]
* ACFWUA_07705: Peptide/nickel transport system ATP-binding protein [K02031]
* ACFWUA_04125: ABC transporter ATP-binding protein [K02032]
* ACFWUA_07710: Peptide/nickel transport system ATP-binding protein [K02032]
* ACFWUA_01335: Peptide/nickel transport system permease protein [K02033]
* ACFWUA_02035: hypothetical protein [K02033]
* ACFWUA_02725: Peptide/nickel transport system permease protein [K02033]
* ACFWUA_04140: ABC transporter permease [K02033]
* ACFWUA_07695: Peptide/nickel transport system permease protein [K02033]
* ACFWUA_01330: Peptide/nickel transport system permease protein [K02034]
* ACFWUA_02730: Peptide/nickel transport system permease protein [K02034]
* ACFWUA_04135: ABC transporter permease [K02034]
* ACFWUA_07700: Peptide/nickel transport system permease protein [K02034]
* ACFWUA_01340: Peptide/nickel transport system substrate-binding protein [K02035]
* ddpA (ACFWUA_02040): (GenBank) ABC-type transport system, periplasmic component [K02035]
* ACFWUA_03640: hypothetical protein [K02035]
* ACFWUA_03645: hypothetical protein [K02035]
* ACFWUA_04120: ABC transporter substrate-binding protein [K02035]
* ACFWUA_07690: Peptide/nickel transport system substrate-binding protein [K02035]
* ACFWUA_08865: Peptide/nickel transport system substrate-binding protein [K02035]
* ACFWUA_04515: ABC-type spermidine/putrescine transport system, ATPase component [K02052]
* ACFWUA_04530: ABC transporter permease subunit [K02054]
* ACFWUA_04550: hypothetical protein [K02055]
* secA (ACFWUA_02540): preprotein translocase subunit SecA [K03070; EC 7.4.2.8]
* secE (ACFWUA_06895): preprotein translocase subunit SecE [K03073]
* secG (ACFWUA_08140): preprotein translocase subunit SecG [K03075]
* secY (ACFWUA_07065): preprotein translocase subunit SecY [K03076]
* ffh (ACFWUA_10945): signal recognition particle subunit SRP54 [K03106; EC 3.6.5.4]
* ftsY (ACFWUA_10955): fused signal recognition particle receptor [K03110]
* yajC (ACFWUA_11335): preprotein translocase subunit YajC [K03210]
* yidC (ACFWUA_04855): YidC/Oxa1 family membrane protein insertase [K03217]
* hfq (ACFWUA_10440): host factor-I protein [K03666]
* spo0A (ACFWUA_10210): two-component system, response regulator, stage 0 sporulation protein A [K07699]
* ACFWUA_00810: Oligopeptide transport system ATP-binding protein [K10823]
* ACFWUA_02190: Oligopeptide transport system ATP-binding protein [K10823]
* ACFWUA_02740: Peptide/nickel transport system ATP-binding protein [K10823]
* ACFWUA_05605: Oligopeptide transport system ATP-binding protein [K10823]
* ACFWUA_07845: Oligopeptide transport system ATP-binding protein [K10823]
* ACFWUA_00830: Oligopeptide transport system substrate-binding protein [K15580]
* ACFWUA_02185: Oligopeptide transport system substrate-binding protein [K15580]
* ACFWUA_05585: Oligopeptide transport system substrate-binding protein [K15580]
* ACFWUA_07825: Oligopeptide transport system substrate-binding protein [K15580]
* ACFWUA_00825: Oligopeptide transport system permease protein [K15581]
* ACFWUA_02205: Oligopeptide transport system permease protein [K15581]
* ACFWUA_05590: Oligopeptide transport system permease protein [K15581]
* ACFWUA_07830: Oligopeptide transport system permease protein [K15581]
* ACFWUA_00820: Oligopeptide transport system permease protein [K15582]
* ACFWUA_02200: Oligopeptide transport system permease protein [K15582]
* ACFWUA_05595: Oligopeptide transport system permease protein [K15582]
* ACFWUA_07835: Oligopeptide transport system permease protein [K15582]
* ACFWUA_00815: Oligopeptide transport system ATP-binding protein [K15583]
* ACFWUA_02195: Oligopeptide transport system ATP-binding protein [K15583]
* ACFWUA_05600: Oligopeptide transport system ATP-binding protein [K15583]
* ACFWUA_07840: Oligopeptide transport system ATP-binding protein [K15583]
* ompR (ACFWUA_00705): two-component system, OmpR family, lantibiotic biosynthesis response regulator NisR/SpaR [K20488]

This pathway is Quorum sensing - Sporanaerobacter sp. UW_FK_SPOR1_1.
KEGG pathway spok02024
Class: Cellular Processes > Cellular community - prokaryotes

Quorum sensing (QS) is a regulatory system that allows bacteria to share information about cell density and adjust gene expression accordingly. All QS bacteria produce and release chemical signal molecules called autoinducers (AIs) that increase in concentration as a function of cell density. The most commonly studied AIs belong to one of the following three categories: acylated homoserine lactones, also referred to as AI-1, used by Gram-negative bacteria; peptide signals, used by Gram-positive bacteria; and AI-2, used by both Gram-negative and Gram-positive bacteria. QS can be divided into at least 4 steps: production of AIs by the bacterial cell; release of AIs, either actively or passively, into the surrounding environment; recognition of AIs by specific receptors; and leading to changes in gene regulation once they exceed a threshold concentration. The processes controlled by QS include virulence, competence, conjugation, antibiotic production, motility, sporulation, and biofilm formation.
